Target: Alas2
Organism: Mus musculus (translated from human by orthology)
Identifier: P08680
Protein name: 5-aminolevulinate synthase, erythroid-specific, mitochondrial

Regulation collected from pathway and interaction resources:
1. Gata1 (Erythroid transcription factor) induces transcription of Alas2 [ARACNe-GTEx, ExTRI, NTNU.Curated, TFactS, TRRD, TRRUST, DoRothEA confidence A; PMID 2050125, 23935018, 5343]
2. Creb1 (Cyclic AMP-responsive element-binding protein 1) induces transcription of Alas2 [ExTRI, NTNU.Curated; PMID 10600163, 11139395]
3. Foxm1 induces transcription of Alas2 [ExTRI, NTNU.Curated; PMID 15123725]
4. Hif1a (Hypoxia-inducible factor 1-alpha) induces transcription of Alas2 [DoRothEA-A, ExTRI, HTRI, HTRIdb, RegNetwork, SIGNOR, TRED, TRRUST, DoRothEA confidence A; PMID 21207956]
5. Nfe2 induces transcription of Alas2 [ExTRI, NTNU.Curated; PMID 2050125]
6. Binding partners, no direction known: Banp [HINT, HuRI, InnateDB, IntAct; PMID 25910212, 25416956, 32296183]